Organism: Nothoprocta perdicaria. Proteins placed by automatic annotation (unreviewed entries).

Sub-pathway: CTP from UDP
Step 2 of 2: CTP synthase (glutamine hydrolyzing) (EC 6.3.4.2). Genes: CTPS1 (A0A8C6ZLZ2), CTPS2 (A0A8C6ZQC0)
  UTP + L-glutamine + ATP + H2O = CTP + L-glutamate + ADP + phosphate + 2 H(+) [RHEA:26426]

Pathway: CTP biosynthesis via de novo pathway (pyrimidine metabolism) in Nothoprocta perdicaria.
